# Seita.1G096900 targets

Organism: Setaria italica
Source: PlantRegMap
Method: promoter scan with the factor's binding motif, no further support

Genes with the motif in their promoter (687):
Seita.5G160800, Seita.9G277200, Seita.4G103100, Seita.3G287500, Seita.2G198000, Seita.7G172200, Seita.8G167700, Seita.3G219900, Seita.9G227600, Seita.7G088500, Seita.6G138100, Seita.9G144500, Seita.3G011800, Seita.5G233800, Seita.3G260300, Seita.2G390600, Seita.2G292500, Seita.5G229200, Seita.8G104200, Seita.8G185100, Seita.2G125200, Seita.3G304500, Seita.8G176000, Seita.1G034400, Seita.2G413800,
Seita.2G307200, Seita.9G058400, Seita.4G147600, Seita.3G356900, Seita.4G047700, Seita.5G307900, Seita.9G416300, Seita.2G249800, Seita.3G162400, Seita.5G206300, Seita.8G106200, Seita.5G068700, Seita.4G182000, Seita.9G190500, Seita.9G039800, Seita.8G078500, Seita.1G059200, Seita.1G050200, Seita.8G251500, Seita.7G117700, Seita.1G150900, Seita.3G262500, Seita.3G210400, Seita.4G163300, Seita.8G102800,
Seita.5G223000, Seita.1G326500, Seita.2G187600, Seita.5G246100, Seita.3G279200, Seita.8G090900, Seita.9G348100, Seita.8G218700, Seita.6G252300, Seita.7G304000, Seita.8G155600, Seita.9G556100, Seita.4G178200, Seita.9G291800, Seita.5G326000, Seita.1G022400, Seita.8G036300, Seita.9G286300, Seita.J022500, Seita.9G522200, Seita.8G057400, Seita.6G251800, Seita.2G066300, Seita.3G172500, Seita.4G124200,
Seita.9G206000, Seita.9G075500, Seita.4G028400, Seita.2G343700, Seita.4G089200, Seita.3G355800, Seita.J001300, Seita.1G100400, Seita.6G149000, Seita.4G024400, Seita.9G517600, Seita.4G057000, Seita.9G467700, Seita.9G033900, Seita.7G139300, Seita.1G092800, Seita.3G235300, Seita.4G147900, Seita.9G330500, Seita.2G395500, Seita.4G056800, Seita.2G335400, Seita.5G356800, Seita.7G195900, Seita.5G262800,
Seita.8G103000, Seita.1G028100, Seita.5G236800, Seita.4G280500, Seita.9G263700, Seita.1G239900, Seita.7G291500, Seita.3G370400, Seita.9G037600, Seita.3G184800, Seita.5G038300, Seita.3G081200, Seita.1G128500, Seita.8G190700, Seita.9G337800, Seita.4G226700, Seita.6G034700, Seita.8G246800, Seita.6G153200, Seita.1G139200, Seita.1G140200, Seita.2G432200, Seita.9G222900, Seita.7G287200, Seita.9G414700,
Seita.3G233100, Seita.9G069900, Seita.7G022900, Seita.2G050700, Seita.4G208800, Seita.3G141700, Seita.8G103200, Seita.7G251900, Seita.4G242700, Seita.2G249700, Seita.8G170500, Seita.1G003200, Seita.9G359300, Seita.9G220400, Seita.2G061000, Seita.9G002400, Seita.5G204000, Seita.9G164200, Seita.3G327800, Seita.6G152400, Seita.3G207800, Seita.8G021000, Seita.1G340800, Seita.3G247000, Seita.7G204500,
Seita.5G030900, Seita.1G097500, Seita.7G241500, Seita.7G071100, Seita.7G027200, Seita.1G053100, Seita.4G217000, Seita.7G037700, Seita.3G379000, Seita.5G197000, Seita.5G255700, Seita.9G124400, Seita.2G393200, Seita.7G087500, Seita.4G179000, Seita.1G335600, Seita.1G127400, Seita.9G112300, Seita.8G222500, Seita.5G256600, Seita.2G090600, Seita.4G058300, Seita.9G347700, Seita.9G277900, Seita.2G374200,
Seita.4G040900, Seita.4G007900, Seita.5G336000, Seita.7G286400, Seita.5G286100, Seita.1G081600, Seita.6G191200, Seita.1G218000, Seita.5G405700, Seita.9G549500, Seita.7G195200, Seita.6G232400, Seita.3G269700, Seita.7G183300, Seita.3G128800, Seita.5G183400, Seita.3G032700, Seita.6G079900, Seita.3G159100, Seita.6G199900, Seita.7G306000, Seita.4G048100, Seita.8G244400, Seita.3G298800, Seita.9G276600,
Seita.2G063800, Seita.7G060700, Seita.3G178900, Seita.5G201800, Seita.9G292700, Seita.9G540300, Seita.5G056300, Seita.4G055000, Seita.1G142500, Seita.8G244500, Seita.1G235500, Seita.7G062000, Seita.1G140100, Seita.9G455300, Seita.1G183700, Seita.2G436100, Seita.9G342400, Seita.9G140900, Seita.8G030400, Seita.7G263700, Seita.9G190400, Seita.1G311600, Seita.9G047400, Seita.2G417800, Seita.5G157300,
Seita.1G155300, Seita.9G557200, Seita.5G400000, Seita.5G163000, Seita.1G108800, Seita.9G172000, Seita.8G119300, Seita.9G307300, Seita.3G315700, Seita.2G100800, Seita.9G535200, Seita.4G030700, Seita.8G003400, Seita.3G391800, Seita.9G350500, Seita.5G305700, Seita.2G287200, Seita.7G141400, Seita.9G063800, Seita.5G328600, Seita.3G103200, Seita.3G171300, Seita.3G061300, Seita.7G014200, Seita.1G337100,
Seita.1G187900, Seita.2G378600, Seita.6G007900, Seita.5G315300, Seita.2G368800, Seita.1G138000, Seita.2G119800, Seita.3G373100, Seita.6G236000, Seita.9G149800, Seita.1G200600, Seita.5G416200, Seita.9G299100, Seita.5G395900, Seita.6G036600, Seita.3G299700, Seita.1G136700, Seita.9G115600, Seita.2G192100, Seita.6G141200, Seita.9G276200, Seita.5G166000, Seita.4G096300, Seita.2G217100, Seita.6G226800,
Seita.8G205700, Seita.8G160000, Seita.3G343700, Seita.5G404000, Seita.2G294900, Seita.3G325500, Seita.2G159400, Seita.9G337000, Seita.8G027200, Seita.6G007200, Seita.4G125700, Seita.8G036400, Seita.9G520700, Seita.5G031200, Seita.4G210700, Seita.1G338400, Seita.6G166100, Seita.7G293100, Seita.2G430500, Seita.8G227600, Seita.7G055800, Seita.4G056900, Seita.5G442000, Seita.7G078300, Seita.5G420700,
Seita.3G308300, Seita.3G033100, Seita.6G103300, Seita.1G361700, Seita.3G267400, Seita.2G030200, Seita.2G115200, Seita.5G213900, Seita.6G186500, Seita.9G412600, Seita.9G020100, Seita.9G524000, Seita.1G177000, Seita.9G545400, Seita.5G008600, Seita.3G365100, Seita.3G272500, Seita.1G305000, Seita.5G055900, Seita.9G038400, Seita.5G009900, Seita.7G309300, Seita.1G068300, Seita.9G510900, Seita.4G233500,
Seita.8G091500, Seita.3G284600, Seita.9G571200, Seita.1G187500, Seita.1G264500, Seita.7G213800, Seita.8G135100, Seita.2G044900, Seita.6G253400, Seita.8G198900, Seita.3G094000, Seita.7G213900, Seita.4G096800, Seita.1G186000, Seita.9G147500, Seita.5G221700, Seita.3G038800, Seita.8G093400, Seita.4G142500, Seita.1G177400, Seita.9G034600, Seita.2G017600, Seita.4G093700, Seita.4G199000, Seita.J003900,
Seita.5G057000, Seita.2G107800, Seita.7G316800, Seita.5G455400, Seita.2G100400, Seita.5G021200, Seita.9G476800, Seita.6G132500, Seita.3G388700, Seita.7G026500, Seita.3G028200, Seita.5G327100, Seita.2G200300, Seita.2G258100, Seita.4G193100, Seita.3G169600, Seita.4G158500, Seita.9G272100, Seita.3G396500, Seita.9G499000, Seita.6G071900, Seita.4G259000, Seita.6G107100, Seita.1G337800, Seita.4G082400,
Seita.4G026100, Seita.8G047100, Seita.8G066200, Seita.3G141800, Seita.7G256100, Seita.8G099400, Seita.6G088900, Seita.4G030000, Seita.8G186100, Seita.9G379600, Seita.2G181100, Seita.5G082600, Seita.3G378600, Seita.7G067400, Seita.8G067100, Seita.9G322000, Seita.4G217500, Seita.1G318400, Seita.7G031700, Seita.4G220400, Seita.5G130000, Seita.9G271600, Seita.1G368200, Seita.3G372400, Seita.4G043800,
Seita.2G310800, Seita.7G013100, Seita.9G171700, Seita.7G184000, Seita.4G198200, Seita.9G454800, Seita.3G056700, Seita.7G095700, Seita.7G032700, Seita.6G035200, Seita.4G246800, Seita.8G126000, Seita.6G014300, Seita.3G288500, Seita.5G272100, Seita.5G277200, Seita.1G193500, Seita.1G266500, Seita.8G061100, Seita.7G069500, Seita.1G151500, Seita.3G401400, Seita.5G262400, Seita.9G161200, Seita.8G146800,
Seita.7G128300, Seita.4G032000, Seita.9G106600, Seita.3G340700, Seita.7G184500, Seita.9G504200, Seita.1G156100, Seita.9G343900, Seita.1G220100, Seita.7G157100, Seita.3G078800, Seita.9G292800, Seita.3G048400, Seita.6G132600, Seita.3G019600, Seita.4G058400, Seita.2G206000, Seita.1G024000, Seita.3G021700, Seita.6G090200, Seita.3G120000, Seita.5G415900, Seita.2G350200, Seita.1G241500, Seita.6G107300,
Seita.4G085400, Seita.4G278300, Seita.2G341900, Seita.6G168600, Seita.9G281500, Seita.8G048000, Seita.5G168000, Seita.5G268300, Seita.9G436700, Seita.9G067000, Seita.3G244000, Seita.9G553000, Seita.8G077700, Seita.7G324100, Seita.4G087900, Seita.2G208200, Seita.9G526200, Seita.7G309400, Seita.3G119400, Seita.3G386400, Seita.1G275000, Seita.3G089500, Seita.5G091400, Seita.9G427000, Seita.5G362700,
Seita.9G190600, Seita.2G150200, Seita.5G089900, Seita.6G111400, Seita.9G569600, Seita.3G322100, Seita.1G094500, Seita.9G308300, Seita.2G399500, Seita.2G216600, Seita.5G318200, Seita.3G164200, Seita.9G564200, Seita.3G276500, Seita.2G145500, Seita.4G189400, Seita.9G550000, Seita.5G047000, Seita.5G028500, Seita.3G017700, Seita.9G512600, Seita.4G247400, Seita.3G369200, Seita.J001100, Seita.2G393900,
Seita.1G092200, Seita.J028100, Seita.3G027000, Seita.2G099100, Seita.9G288400, Seita.9G546700, Seita.5G471000, Seita.8G223300, Seita.9G545100, Seita.3G034000, Seita.8G197000, Seita.7G169900, Seita.7G258200, Seita.5G328700, Seita.2G057200, Seita.8G081100, Seita.7G237600, Seita.5G021400, Seita.6G128500, Seita.8G091000, Seita.7G112000, Seita.3G202500, Seita.3G061200, Seita.1G092000, Seita.9G374300,
Seita.5G032200, Seita.5G251600, Seita.5G252000, Seita.9G429000, Seita.2G283600, Seita.9G245800, Seita.7G172700, Seita.2G096700, Seita.1G315800, Seita.6G086000, Seita.3G249500, Seita.1G335700, Seita.7G237500, Seita.3G352100, Seita.7G139800, Seita.4G224700, Seita.2G164800, Seita.1G279800, Seita.2G109100, Seita.5G202900, Seita.2G315100, Seita.6G183600, Seita.5G103500, Seita.8G231900, Seita.4G255300,
Seita.6G252200, Seita.3G209400, Seita.3G100300, Seita.1G327600, Seita.9G458800, Seita.9G432400, Seita.5G273000, Seita.5G375600, Seita.1G155400, Seita.2G129600, Seita.5G120200, Seita.6G134200, Seita.3G079200, Seita.1G106100, Seita.9G555700, Seita.1G051000, Seita.5G321400, Seita.3G399800, Seita.9G079000, Seita.2G315400, Seita.2G093400, Seita.1G142000, Seita.4G063500, Seita.5G272200, Seita.9G064500,
Seita.5G077100, Seita.7G211900, Seita.3G098300, Seita.9G150300, Seita.5G162600, Seita.8G191100, Seita.J031000, Seita.9G140200, Seita.3G359500, Seita.4G043400, Seita.8G241000, Seita.5G400300, Seita.4G258900, Seita.4G053800, Seita.5G223300, Seita.8G004900, Seita.2G111700, Seita.4G244500, Seita.1G184800, Seita.1G069900, Seita.1G107400, Seita.3G243900, Seita.3G018000, Seita.7G248900, Seita.4G107400,
Seita.3G123500, Seita.2G204600, Seita.3G221200, Seita.9G281600, Seita.3G386500, Seita.7G244200, Seita.5G370800, Seita.6G116100, Seita.5G038000, Seita.2G256300, Seita.5G070500, Seita.7G323900, Seita.3G013400, Seita.1G241400, Seita.3G375600, Seita.6G128400, Seita.1G370500, Seita.2G413900, Seita.9G123900, Seita.9G369500, Seita.9G371300, Seita.9G480800, Seita.4G079300, Seita.8G172800, Seita.3G002200,
Seita.2G097100, Seita.2G271100, Seita.6G250300, Seita.1G332000, Seita.8G199600, Seita.8G126900, Seita.9G260100, Seita.8G215900, Seita.6G210700, Seita.5G195300, Seita.2G054600, Seita.6G149200, Seita.6G250400, Seita.3G302100, Seita.2G404200, Seita.5G073100, Seita.1G025700, Seita.4G266800, Seita.9G125900, Seita.4G123400, Seita.9G200500, Seita.1G349100, Seita.9G447700, Seita.2G151000, Seita.9G564400,
Seita.3G286500, Seita.1G113000, Seita.5G040400, Seita.9G131800, Seita.1G102500, Seita.3G224400, Seita.1G337000, Seita.2G264400, Seita.5G262700, Seita.4G140300, Seita.1G053400, Seita.2G234600, Seita.2G219300, Seita.8G216200, Seita.9G250700, Seita.J030500, Seita.2G343400, Seita.7G137000, Seita.3G052600, Seita.3G213500, Seita.1G184900, Seita.4G249500, Seita.2G199100, Seita.4G157700, Seita.6G097700,
Seita.7G011600, Seita.3G230600, Seita.5G404100, Seita.2G284600, Seita.5G043700, Seita.6G051200, Seita.3G249400, Seita.7G044000, Seita.1G028000, Seita.1G072800, Seita.5G220400, Seita.5G225000
